Selenocysteinyl-tRNA(Sec) biosynthesis in Berryella intestinalis

Class: Aminoacyl-tRNA biosynthesis. Proteins placed by automatic annotation (unreviewed entries).

Sub-pathway: L-seryl-tRNA(Sec) from L-serine and tRNA(Sec)
Step 1 of 1: serine--tRNA ligase (EC 6.1.1.11). Genes: serS (JI75_01030, A0A0A8B3S3)
  tRNA(Sec) + L-serine + ATP = L-seryl-tRNA(Sec) + AMP + diphosphate + H(+) [RHEA:42580]
  tRNA(Ser) + L-serine + ATP = L-seryl-tRNA(Ser) + AMP + diphosphate + H(+) [RHEA:12292]

Sub-pathway: selenocysteinyl-tRNA(Sec) from L-seryl-tRNA(Sec) (bacterial route)
Step 1 of 1: L-seryl-tRNA(Sec) selenium transferase (EC 2.9.1.1). Genes: selA (JI75_02085, A0A0A8B2E7)
  L-seryl-tRNA(Sec) + selenophosphate + H(+) = L-selenocysteinyl-tRNA(Sec) + phosphate [RHEA:22728]
